Tricarboxylic acid cycle in Albibacterium bauzanense

Class: Carbohydrate metabolism. Proteins placed by automatic annotation (unreviewed entries).

Sub-pathway: (S)-malate from fumarate
Step 1 of 1: fumarate hydratase (EC 4.2.1.2). Genes: fumC (C8N28_1538, A0A4V2PXQ0)
  (S)-malate = fumarate + H2O [RHEA:12460]

Sub-pathway: oxaloacetate from (S)-malate (quinone route)
Step 1 of 1: malate dehydrogenase (quinone) (EC 1.1.5.4). Genes: mqo (C8N28_1049, A0A4R1M1A7)
  (S)-malate + a quinone = a quinol + oxaloacetate [RHEA:46012]

Sub-pathway: isocitrate from oxaloacetate
Step 1 of 2: citrate synthase (unknown stereospecificity) (EC 2.3.3.16); citrate (Si)-synthase (EC 2.3.3.1). Genes: C8N28_0316 (A0A4R1M1Z3)
  oxaloacetate + acetyl-CoA + H2O = citrate + CoA + H(+) [RHEA:16845]
Step 2 of 2: aconitate hydratase (EC 4.2.1.3). Genes: C8N28_2017 (A0A4R1LVH5), C8N28_1056 (A0A4R1M7S0)
  citrate = D-threo-isocitrate [RHEA:10336]

Sub-pathway: succinate from succinyl-CoA (ligase route)
Step 1 of 1: succinate--CoA ligase (ADP-forming) (EC 6.2.1.5); succinate--CoA ligase (GDP-forming) (EC 6.2.1.4). Genes: sucC (C8N28_0142, A0A4R1LZ54), sucD (C8N28_2173, A0A4V2PXV8)
  succinate + ATP + CoA = succinyl-CoA + ADP + phosphate [RHEA:17661]
  GTP + succinate + CoA = succinyl-CoA + GDP + phosphate [RHEA:22120]
